Propanoate degradation in Acinetobacter suaedae

Class: Organic acid metabolism. Proteins placed by automatic annotation (unreviewed entries).

Member: aconitate hydratase (EC 4.2.1.3); 2-methylisocitrate dehydratase (EC 4.2.1.99). Genes: F2A31_09185 (A0A5P1USH2)
  citrate = D-threo-isocitrate [RHEA:10336]
  (2S,3R)-3-hydroxybutane-1,2,3-tricarboxylate = 2-methyl-cis-aconitate + H2O [RHEA:17941]
Member: methylisocitrate lyase (EC 4.1.3.30). Genes: prpB (F2A31_15190, A0A5P1V0L7)
  (2S,3R)-3-hydroxybutane-1,2,3-tricarboxylate = pyruvate + succinate [RHEA:16809]
